A KEGG organism pathway
Organism: Polynucleobacter duraquae (Prokaryotes > Bacteria > Betaproteobacteria > Polynucleobacter)
Projected from a reference pathway through KEGG orthologs, so not all of it need apply to this organism.

Genes:
- CL55_00011840: RNA chaperone Hfq [K03666]
- CL55_00001480: anthranilate synthase component I, non-proteobacterial lineages [K01657; EC 4.1.3.27]
- CL55_00001470: glutamine amidotransferase of anthranilate synthase or aminodeoxychorismate synthase [K01658; EC 4.1.3.27]
- CL55_00017640: phospho-2-dehydro-3-deoxyheptonate aldolase [K01626; EC 2.5.1.54]
- CL55_00000080: ABC-type branched-chain amino acid transport systems, periplasmic component [K01999]
- CL55_00008560: ABC-type branched-chain amino acid transport systems, periplasmic component [K01999]
- CL55_00012890: ABC-type branched-chain amino acid transport systems, periplasmic component [K01999]
- CL55_00016810: ABC-type branched-chain amino acid transport systems, periplasmic component [K01999]
- CL55_00000090: Branched-chain amino acid ABC-type transport system, permease component [K01997]
- CL55_00008570: Branched-chain amino acid ABC-type transport system, permease component [K01997]
- CL55_00012900: Branched-chain amino acid ABC-type transport system, permease component [K01997]
- CL55_00016840: Branched-chain amino acid ABC-type transport system, permease component [K01997]
- CL55_00000100: ABC-type branched-chain amino acid transport system, permease component [K01998]
- CL55_00008580: ABC-type branched-chain amino acid transport system, permease component [K01998]
- CL55_00012910: ABC-type branched-chain amino acid transport system, permease component [K01998]
- CL55_00016850: ABC-type branched-chain amino acid transport system, permease component [K01998]
- CL55_00000060: ABC-type branched-chain amino acid transport systems, ATPase component [K01995]
- CL55_00008590: ABC-type branched-chain amino acid transport systems, ATPase component [K01995]
- CL55_00012920: ABC-type branched-chain amino acid transport systems, ATPase component [K01995]
- CL55_00016820: ABC-type branched-chain amino acid transport systems, ATPase component [K01995]
- CL55_00000070: ABC-type branched-chain amino acid transport systems, ATPase component [K01996]
- CL55_00008600: ABC-type branched-chain amino acid transport systems, ATPase component [K01996]
- CL55_00012930: ABC-type branched-chain amino acid transport systems, ATPase component [K01996]
- CL55_00016830: ABC-type branched-chain amino acid transport systems, ATPase component [K01996]
- CL55_00016740: Zn-dependent hydrolase, including glyoxylase [K13075; EC 3.1.1.81]
- CL55_00009890: Acyl-CoA synthetases (AMP-forming)/AMP-acid ligases II [K01897; EC 6.2.1.3]
- CL55_00009900: Acyl-CoA synthetases (AMP-forming)/AMP-acid ligases II [K01897; EC 6.2.1.3]
- CL55_00016800: Acyl-CoA synthetases (AMP-forming)/AMP-acid ligases II [K01897; EC 6.2.1.3]
- CL55_00002800: riboflavin biosynthesis protein RibD [K11752; EC 3.5.4.26, 1.1.1.193]
- CL55_00020570: Preprotein translocase subunit YidC [K03217]
- CL55_00000370: preprotein translocase, SecE subunit, bacterial [K03073]
- CL55_00007540: protein translocase, SecG subunit [K03075]
- CL55_00000700: preprotein translocase, SecY subunit [K03076]
- CL55_00017750: preprotein translocase, YajC subunit [K03210]
- CL55_00001770: preprotein translocase, SecA subunit [K03070; EC 7.4.2.8]
- CL55_00019130: signal recognition particle-docking protein FtsY [K03110]
- CL55_00019300: protein-export chaperone SecB [K03071]
- CL55_00002060: signal recognition particle protein [K03106; EC 3.6.5.4]

Name of this pathway: Quorum sensing - Polynucleobacter duraquae
KEGG pathway pdq02024
Class: Cellular Processes > Cellular community - prokaryotes

Quorum sensing (QS) is a regulatory system that allows bacteria to share information about cell density and adjust gene expression accordingly. All QS bacteria produce and release chemical signal molecules called autoinducers (AIs) that increase in concentration as a function of cell density. The most commonly studied AIs belong to one of the following three categories: acylated homoserine lactones, also referred to as AI-1, used by Gram-negative bacteria; peptide signals, used by Gram-positive bacteria; and AI-2, used by both Gram-negative and Gram-positive bacteria. QS can be divided into at least 4 steps: production of AIs by the bacterial cell; release of AIs, either actively or passively, into the surrounding environment; recognition of AIs by specific receptors; and leading to changes in gene regulation once they exceed a threshold concentration. The processes controlled by QS include virulence, competence, conjugation, antibiotic production, motility, sporulation, and biofilm formation.
